# Pentose phosphate pathway - Candidatus Kinetoplastidibacterium stringomonadis
KEGG pathway kon00030
Organism: Candidatus Kinetoplastidibacterium stringomonadis (Prokaryotes > Bacteria > Betaproteobacteria > Kinetoplastidibacterium)
Derived from the reference map by orthology, which does not show that the pathway is active here.
Class: Metabolism > Carbohydrate metabolism

Pentose phosphate pathway, non-oxidative phase, fructose-6P => ribose-5P (module M00007, complete in this genome)
Step 1: D-Fructose 6-phosphate + D-Glyceraldehyde 3-phosphate <=> D-Erythrose 4-phosphate + D-Xylulose 5-phosphate (R01067, EC 2.2.1.1). Catalysed by transketolase: CONE_0343.
Step 2: D-Erythrose 4-phosphate + D-Fructose 6-phosphate <=> Sedoheptulose 7-phosphate + D-Glyceraldehyde 3-phosphate. Sedoheptulose 7-phosphate + D-Glyceraldehyde 3-phosphate <=> D-Erythrose 4-phosphate + D-Fructose 6-phosphate (R08575, EC 2.2.1.2). Catalysed by transaldolase: CONE_0362.
Step 3: Sedoheptulose 7-phosphate + D-Glyceraldehyde 3-phosphate <=> D-Ribose 5-phosphate + D-Xylulose 5-phosphate (R01641, EC 2.2.1.1). Catalysed by transketolase: CONE_0343.
Step 4: D-Xylulose 5-phosphate <=> D-Ribulose 5-phosphate. D-Ribulose 5-phosphate <=> D-Xylulose 5-phosphate (R01529, EC 5.1.3.1). Catalysed by ribulose-phosphate 3-epimerase: CONE_0253.
Step 5: D-Ribulose 5-phosphate <=> D-Ribose 5-phosphate. D-Ribose 5-phosphate <=> D-Ribulose 5-phosphate (R01056, EC 5.3.1.6). Catalysed by ribose 5-phosphate isomerase A: CONE_0409.

Further reactions
  D-Fructose 1,6-bisphosphate <=> D-Glyceraldehyde 3-phosphate. D-Fructose 1,6-bisphosphate <=> Glycerone phosphate + D-Glyceraldehyde 3-phosphate (R01068, EC 4.1.2.13). Catalysed by fructose-bisphosphate aldolase, class II: CONE_0348.
  D-Ribose 5-phosphate <=> 5-Phospho-alpha-D-ribose 1-diphosphate. ATP + D-Ribose 5-phosphate <=> AMP + 5-Phospho-alpha-D-ribose 1-diphosphate (R01049, EC 2.7.6.1). Catalysed by ribose-phosphate pyrophosphokinase: CONE_0312.
  D-Fructose 1,6-bisphosphate => D-Fructose 6-phosphate. D-Fructose 1,6-bisphosphate + H2O <=> D-Fructose 6-phosphate + Orthophosphate (R00762, EC 3.1.3.11). Catalysed by fructose-1,6-bisphosphatase I: CONE_0598.

Modules complete in this genome
  PRPP biosynthesis, ribose-5P => PRPP (M00005)
  Pentose phosphate pathway, non-oxidative phase, fructose-6P => ribose-5P (M00007)
